A KEGG organism pathway
Organism: Pendulispora albinea (Prokaryotes > Bacteria > Myxococcota > Pendulispora)
Derived from the reference map by orthology, which does not show that the pathway is active here.
Only part of this genome's gene assignments is listed here.

## Genes
  cysE (LZC94_38330): serine O-acetyltransferase [K00640; EC 2.3.1.30]

The pathway described above: Exopolysaccharide biosynthesis - Pendulispora albinea
KEGG pathway palj00543
Class: Metabolism > Glycan biosynthesis and metabolism
